Nitrogen metabolism in Cellulomonas marina CGMCC 4 6945
Subsystem of EMBL GEMs Cellulomonas marina CGMCC 4 6945, a genome-scale metabolic model of Cellulomonas marina CGMCC 4 6945. It holds 10 reactions and 12 genes.
The model file names no subsystems; reactions are grouped by the subsystem or pathway that their identifiers have in BiGG, VMH, KEGG or MetaCyc, so a group may be only a fragment of its pathway.

- Agmatine + H2O → H+ + Ammonium + N-Carbamoylputrescine in the cytosol. Agmatine deaminase (EC 3.5.3.12), no gene assigned.
- 2 H+ + 2 H2O + N-Carbamoylputrescine → Bicarbonate + Ammonium + Putrescine in the cytosol. N-carbamoylputrescine amidohydrolase, encoded by WP_090030061.1.
- Allantoin + H2O → Allantoate + H+ in the cytosol. Allantoinase (EC 3.5.2.5), encoded by WP_090029952.1 or WP_090033814.1.
- CO2 + 5,10-Methylenetetrahydrofolate + NADH + Ammonium → Glycine + NAD+ + 5,6,7,8-Tetrahydrofolate in the cytosol. GLYCL 2 (EC 2.1.2.10), encoded by WP_090032451.1.
- CO2 + H2O ⇌ Carbonic acid in the cytosol. Carboxylic acid dissociation, encoded by WP_090033643.1.
- 2 H+ + Nitrate + 2 Reduced ferredoxin → H2O + Nitrite + 2 Oxidized ferredoxin in the cytosol. Ferredoxin-nitrate reductase (EC 1.7.7.2), encoded by WP_090030937.1.
- 4 H+ + 3 NADH + Nitrite → H2O + 3 NAD+ + Ammonium hydroxide in the cytosol. Nitrite reductase (NADH), encoded by (WP_090035193.1 and WP_090035196.1) or (WP_090031983.1 and WP_090033719.1 and WP_090033721.1).
- 4 H+ + 3 NADPH + Nitrite → H2O + 3 NADP+ + Ammonium hydroxide in the cytosol. Nitrite reductase (NADPH) (EC 1.7.1.4), encoded by (WP_090035193.1 and WP_090035196.1) or (WP_090031983.1 and WP_090033719.1 and WP_090033721.1).
- Menaquinol 8 [cytosol] + Nitrate [periplasm] → Menaquinone 8 [cytosol] + H2O [periplasm] + Nitrite [periplasm]. Nitrate reductase (Menaquinol-8) (periplasm) (EC 1.7.99.4), no gene assigned.
- 2 H+ + H2O + (-)-Ureidoglycolate → CO2 + Glyoxylate + 2 Ammonium in the cytosol. Ureidoglycolate hydrolase (EC 3.5.3.19), encoded by WP_090033810.1.

Genes: WP_090029952.1, WP_090033814.1, WP_090030061.1, WP_090032451.1, WP_090033643.1, WP_090030937.1, WP_090035193.1, WP_090035196.1, WP_090031983.1, WP_090033719.1, WP_090033721.1, WP_090033810.1